# Calcium signaling pathway - Tachyglossus aculeatus (Australian echidna)
KEGG pathway tacu04020
Organism: Tachyglossus aculeatus (Australian echidna) (Eukaryotes > Animals > Mammals > Monotremata)
Genes are placed on KEGG's reference pathway by orthology. The organism may not use every step.
Only part of this genome's gene assignments is listed here.
Class: Environmental Information Processing > Signal transduction

Ca2+ that enters the cell from the outside is a principal source of signal Ca2+. Entry of Ca2+ is driven by the presence of a large electrochemical gradient across the plasma membrane. Cells use this external source of signal Ca2+ by activating various entry channels with widely different properties. The voltage-operated channels (VOCs) are found in excitable cells and generate the rapid Ca2+ fluxes that control fast cellular processes. There are many other Ca2+-entry channels, such as the receptor-operated channels (ROCs), for example the NMDA (N-methyl-D-aspartate) receptors (NMDARs) that respond to glutamate. There also are second-messenger-operated channels (SMOCs) and store-operated channels (SOCs). The other principal source of Ca2+ for signalling is the internal stores that are located primarily in the endoplasmic/sarcoplasmic reticulum (ER/SR), in which inositol-1,4,5-trisphosphate receptors (IP3Rs) or ryanodine receptors (RYRs) regulate the release of Ca2+. The principal activator of these channels is Ca2+ itself and this process of Ca2+-induced Ca2+ release is central to the mechanism of Ca2+ signalling. Various second messengers or modulators also control the release of Ca2+. IP3, which is generated by pathways using different isoforms of phospholipase C (PLCbeta, delta, epsilon, gamma and zeta), regulates the IP3Rs. Cyclic ADP-ribose (cADPR) releases Ca2+ via RYRs. Nicotinic acid adenine dinucleotide phosphate (NAADP) may activate a distinct Ca2+ release mechanism on separate acidic Ca2+ stores. Ca2+ release via the NAADP-sensitive mechanism may also feedback onto either RYRs or IP3Rs. cADPR and NAADP are generated by CD38. This enzyme might be sensitive to the cellular metabolism, as ATP and NADH inhibit it. The influx of Ca2+ from the environment or release from internal stores causes a very rapid and dramatic increase in cytoplasmic calcium concentration, which has been widely exploited for signal transduction. Some proteins, such as troponin C (TnC) involved in muscle contraction, directly bind to and sense Ca2+. However, in other cases Ca2+ is sensed through intermediate calcium sensors such as calmodulin (CALM).

Interactions and regulation (reference wiring, genes placed by orthology):
Key: -> activation, -| inhibition, => induced expression, =| repressed expression, --- binding, -+- dissociation, ..> indirect effect, -/- lost interaction, ... state change.
SLC8A1/SLC8A3/SLC8A2 is linked to Sodium cation and Calcium cation (relation type not given)
Calcium cation is linked to PLCD4/PLCD3/PLCD1 and MCU (relation type not given)
PLCD4/PLCD3/PLCD1 is linked to ITPR1/ITPR2/ITPR3 via D-myo-Inositol 1,4,5-trisphosphate
PLCD4/PLCD3/PLCD1 is linked to PRKCA/PRKCB/PRKCG via Diacylglycerol
ITPR1/ITPR2/ITPR3 is linked to Calcium cation (relation type not given)
PRKCA/PRKCB/PRKCG is linked to Calcium cation (relation type not given)
CHRM1 group (CHRM1, CHRM3, CHRM5, ADRB1, ADRB2, DRD1, HRH2, HTR4, HTR5A, HTR6, HTR7, ADORA2A, ADORA2B, DRD5, 119928828 [DRD5]) -> GNAL
GNAL -> ADCY1 group (ADCY1, ADCY2, ADCY3, ADCY4, ADCY7, ADCY8, ADCY9)
ADCY1 group is linked to PRKACB/PRKACA via 3',5'-Cyclic AMP
PRKACB/PRKACA -| PLN (phosphorylation)
PLN -| ATP2A3/ATP2A2/ATP2A1
ATP2A3/ATP2A2/ATP2A1 is linked to Calcium cation (relation type not given)
ATP2B2 group (ATP2B2, ATP2B3, ATP2B4, ATP2B1, 119928895 [ATP2B]) is linked to Calcium cation (relation type not given)
STIM1/STIM2 -> ORAI1/ORAI2
ORAI1/ORAI2 is linked to Calcium cation (relation type not given)
SLN -| ATP2A3/ATP2A2/ATP2A1
The complex of VDAC1/VDAC2/VDAC3 + PPIF + SLC25A31/SLC25A5/SLC25A4 is linked to Calcium cation (relation type not given)
TNNC1/TNNC2 is linked to Calcium cation (relation type not given)
CACNA1C group (CACNA1C, CACNA1D, CACNA1F, CACNA1S) is linked to Calcium cation (relation type not given)
CACNA1C group -> RYR1/RYR2/RYR3
RYR1/RYR2/RYR3 is linked to Calcium cation (relation type not given)
CACNA1A/CACNA1B/CACNA1E is linked to Calcium cation (relation type not given)
CACNA1G/CACNA1I/119942157 [CACNA1H] is linked to Calcium cation (relation type not given)
CHRNA7 group (CHRNA7, GRIN1, GRIN2A, GRIN2B, GRIN2C, GRIN2D, GRIN3A, GRIN3B, P2RX2, P2RX3, P2RX4, P2RX5, P2RX6, P2RX7) is linked to Calcium cation (relation type not given)
PHKG1 group (PHKG1, PHKG2, PHKA1, PHKB, PHKA2) --- CALM1 group (CALM1, CALM2, CALM3, CALML4, 119920928 [CALM], 119921013 [CALM])
CALM1 group -> MYLK/MYLK3/MYLK4; PDE1A/PDE1C; ADCY1/ADCY3/ADCY8
CALM1 group is linked to Calcium cation (relation type not given)
CALM1 group --- NOS1/NOS2/NOS3
PPP3CB group (PPP3CB, PPP3CC, PPP3CA, PPP3R1) --- CALM1 group
PPP3CB group -> NFATC1 group (NFATC1, NFATC2, NFATC3, NFATC4) (dephosphorylation)
CAMK1D group (CAMK1D, CAMK1G, CAMK1, CAMK2A, CAMK2G, CAMK2B, CAMK2D, CAMK4, 119919524 [CAMK4]) --- CALM1 group
EGF group (EGF, TGFA, PDGFA, PDGFB, PDGFC, PDGFD, FGF1, FGF22, FGF10, FGF17, FGF16, FGF7, FGF20, FGF8, FGF9, FGF4, FGF3, FGF6, FGF18, FGF23, VEGFA, VEGFC, VEGFD, NGF, HGF, MST1, GDNF) -> EGFR group (EGFR, ERBB2, ERBB3, ERBB4, PDGFRB, FGFR1, FGFR2, FGFR4, FLT1, FLT4, KDR, NTRK1, NTRK2, NTRK3, MET, MST1R, RET, 119921810 [PDGFRA], 119943426 [PDGFRA], 119929662 [FLT1])
EGFR group -> PLCG1/PLCG2
PLCG1/PLCG2 is linked to ITPR1/ITPR2/ITPR3 via D-myo-Inositol 1,4,5-trisphosphate
PLCG1/PLCG2 is linked to PRKCA/PRKCB/PRKCG via Diacylglycerol
F2R group (F2R, BDKRB1, BDKRB2, CHRM1, CHRM2, CHRM3, ADRA1A, ADRA1B, ADRA1D, HRH1, HTR2B, HTR2C, HTR2A, AGTR1, GRPR, CCKAR, CCKBR, CXCR4, EDNRA, NTSR1, TACR1, TACR2, TACR3, AVPR1A, OXTR, LHCGR, PTGER1, PTGER3, PTGFR, TBXA2R, PTAFR, CYSLTR1, CYSLTR2, GRM1, GRM5) -> GNAQ/GNA11/119946744 [GNA11]
GNAQ/GNA11/119946744 [GNA11] -> PLCB2 group (PLCB2, PLCB1, PLCB4, PLCB3)
PLCB2 group is linked to ITPR1/ITPR2/ITPR3 via D-myo-Inositol 1,4,5-trisphosphate
PLCB2 group is linked to PRKCA/PRKCB/PRKCG via Diacylglycerol
119921075 [TRAV] -> PLCG1/PLCG2
119936578 [IGH]/119950161 [IGH] -> PLCG1/PLCG2
PLCE1 is linked to ITPR1/ITPR2/ITPR3 via D-myo-Inositol 1,4,5-trisphosphate
PLCE1 is linked to PRKCA/PRKCB/PRKCG via Diacylglycerol
PLCE1 is linked to 3',5'-Cyclic AMP (relation type not given)
PLCZ1 is linked to ITPR1/ITPR2/ITPR3 via D-myo-Inositol 1,4,5-trisphosphate
PLCZ1 is linked to PRKCA/PRKCB/PRKCG via Diacylglycerol
CASQ1/CASQ2 --- the complex of TRDN + ASPH + RYR1/RYR2/RYR3
PTK2B is linked to Calcium cation (relation type not given)
119927012 [CD38] is linked to RYR1/RYR2/RYR3 via Cyclic ADP-ribose
119927012 [CD38] is linked to ATP and NADH (relation type not given)
119927012 [CD38] is linked to TPCN1/TPCN2 via Nicotinic acid adenine dinucleotide phosphate
TPCN1/TPCN2 is linked to Calcium cation (relation type not given)
SPHK1/SPHK2 is linked to Sphingosine 1-phosphate (relation type not given)
1-Phosphatidyl-1D-myo-inositol 3,5-bisphosphate is linked to TPCN1/TPCN2 and MCOLN1/MCOLN2 (relation type not given)
MCOLN1/MCOLN2 is linked to Calcium cation (relation type not given)
ITPKA/ITPKB is linked to Calcium cation (relation type not given)

Genes:
ASPH (119945412): aspartate beta-hydroxylase [K00476; EC 1.14.11.16]
PHKG1 (119939435): phosphorylase kinase gamma subunit [K00871; EC 2.7.11.19]
PHKG2 (119942561): phosphorylase kinase gamma subunit [K00871; EC 2.7.11.19]
MYLK (119932324): myosin-light-chain kinase [K00907; EC 2.7.11.18]
MYLK3 (119934990): myosin-light-chain kinase [K00907; EC 2.7.11.18]
MYLK4 (119946660): myosin-light-chain kinase [K00907; EC 2.7.11.18]
ITPKA (119920860): 1D-myo-inositol-triphosphate 3-kinase [K00911; EC 2.7.1.127]
ITPKB (119940625): 1D-myo-inositol-triphosphate 3-kinase [K00911; EC 2.7.1.127]
PLCG1 (119931346): phosphatidylinositol phospholipase C, gamma-1 [K01116; EC 3.1.4.11]
119927012: ADP-ribosyl cyclase 1 [K01242; EC 3.2.2.6, 2.4.99.20]
119920928: calmodulin [K02183]
119921013: calmodulin [K02183]
CALM1 (119927533): calmodulin [K02183]
CALM2 (119932203): calmodulin [K02183]
CALM3 (119945714): calmodulin [K02183]
CALML4 (119945936): calmodulin [K02183]
NGF (119930653): nerve growth factor, beta [K02582]
PRKCA (119937530): classical protein kinase C alpha type [K02677; EC 2.7.11.13]
NTRK1 (119947138): neurotrophic tyrosine kinase receptor type 1 [K03176; EC 2.7.10.1]
F2R (119944791): coagulation factor II (thrombin) receptor [K03914]
BDKRB1 (119931500): bradykinin receptor B1 [K03915]
BDKRB2 (119930347): bradykinin receptor B2 [K03916]
CHRM1 (119943651): muscarinic acetylcholine receptor M1 [K04129]
CHRM2 (119933657): muscarinic acetylcholine receptor M2 [K04130]
CHRM3 (119940944): muscarinic acetylcholine receptor M3 [K04131]
CHRM5 (119920874): muscarinic acetylcholine receptor M5 [K04133]
ADRA1A (119928388): adrenergic receptor alpha-1A [K04135]
ADRA1B (119919936): adrenergic receptor alpha-1B [K04136]
ADRA1D (119933218): adrenergic receptor alpha-1D [K04137]
ADRB1 (119938708): adrenergic receptor beta-1 [K04141]
ADRB2 (119949656): adrenergic receptor beta-2 [K04142]
DRD1 (119919460): dopamine receptor D1 [K04144]
HRH1 (119949896): histamine receptor H1 [K04149]
HRH2 (119949624): histamine receptor H2 [K04150]
HTR2B (119922686): 5-hydroxytryptamine receptor 2 [K04157]
HTR2C (119930108): 5-hydroxytryptamine receptor 2 [K04157]
HTR2A (119941403): 5-hydroxytryptamine receptor 2 [K04157]
HTR4 (119950162): 5-hydroxytryptamine receptor 4 [K04160]
HTR5A (119936395): 5-hydroxytryptamine receptor 5 [K04161]
HTR6 (119928787): 5-hydroxytryptamine receptor 6 [K04162]
HTR7 (119925598): 5-hydroxytryptamine receptor 7 [K04163]
AGTR1 (119933080): angiotensin II receptor type 1 [K04166]
GRPR (119937638): gastrin-releasing peptide receptor [K04169]
CXCR4 (119932284): C-X-C chemokine receptor type 4 [K04189]
CCKAR (119933606): cholecystokinin A receptor [K04194]
CCKBR (119950215): cholecystokinin B receptor [K04195]
EDNRA (119935761): endothelin receptor type A [K04197]
NTSR1 (119931832): neurotensin receptor 1 [K04211]
TACR1 (119928699): tachykinin receptor 1 [K04222]
TACR2 (119925291): tachykinin receptor 2 [K04223]
TACR3 (119947678): tachykinin receptor 3 [K04224]
AVPR1A (119944073): arginine vasopressin receptor 1A [K04226]
OXTR (119950471): oxytocin receptor [K04229]
LHCGR (119932423): lutropin-choriogonadotropic hormone receptor [K04248]
PTGER1 (119919519): prostaglandin E receptor 1 [K04258]
PTGER3 (119927113): prostaglandin E receptor 3 [K04260]
PTGFR (119927356): prostaglandin F receptor [K04262]
TBXA2R (119949484): thromboxane A2 receptor [K04264]
ADORA2A (119942298): adenosine receptor A2a [K04266]
ADORA2B (119939724): adenosine receptor A2b [K04267]
PTAFR (119938555): platelet-activating factor receptor [K04279]
CYSLTR1 (119929889): cysteinyl leukotriene receptor 1 [K04322]
CYSLTR2 (119941486): cysteinyl leukotriene receptor 2 [K04323]
CACNA1A (119949595): voltage-dependent calcium channel P/Q type alpha-1A [K04344]
PRKACB (119927388): protein kinase A [K04345; EC 2.7.11.11]
PRKACA (119950232): protein kinase A [K04345; EC 2.7.11.11]
PPP3CB (119925901): serine/threonine-protein phosphatase 2B catalytic subunit [K04348; EC 3.1.3.16]
PPP3CC (119928491): serine/threonine-protein phosphatase 2B catalytic subunit [K04348; EC 3.1.3.16]
PPP3CA (119947579): serine/threonine-protein phosphatase 2B catalytic subunit [K04348; EC 3.1.3.16]
EGF (119935692): epidermal growth factor [K04357]
FGF22 (119919749): fibroblast growth factor [K04358]
FGF10 (119925594): fibroblast growth factor [K04358]
FGF17 (119928501): fibroblast growth factor [K04358]
FGF16 (119929967): fibroblast growth factor [K04358]
FGF7 (119931556): fibroblast growth factor [K04358]
FGF20 (119935868): fibroblast growth factor [K04358]
FGF8 (119938530): fibroblast growth factor [K04358]
FGF9 (119941443): fibroblast growth factor [K04358]
FGF4 (119943976): fibroblast growth factor [K04358]
FGF3 (119943986): fibroblast growth factor [K04358]
FGF6 (119946529): fibroblast growth factor [K04358]
FGF18 (119949833): fibroblast growth factor [K04358]
PDGFA (119942594): platelet-derived growth factor subunit A [K04359]
NTRK2 (119947814): neurotrophic tyrosine kinase receptor type 2 [K04360; EC 2.7.10.1]
EGFR (119940123): epidermal growth factor receptor [K04361; EC 2.7.10.1]
FGFR1 (119928140): fibroblast growth factor receptor 1 [K04362; EC 2.7.10.1]
119921810: LOW QUALITY PROTEIN: platelet-derived growth factor receptor alpha-like [K04363; EC 2.7.10.1]
119943426: LOW QUALITY PROTEIN: platelet-derived growth factor receptor alpha-like [K04363; EC 2.7.10.1]
NFATC1 (119949374): nuclear factor of activated T-cells, cytoplasmic 1 [K04446]
CAMK2A (119919699): calcium/calmodulin-dependent protein kinase (CaM kinase) II [K04515; EC 2.7.11.17]
CAMK2G (119925404): calcium/calmodulin-dependent protein kinase (CaM kinase) II [K04515; EC 2.7.11.17]
CAMK2B (119935067): calcium/calmodulin-dependent protein kinase (CaM kinase) II [K04515; EC 2.7.11.17]
CAMK2D (119935597): calcium/calmodulin-dependent protein kinase (CaM kinase) II [K04515; EC 2.7.11.17]
GRM1 (119941817): metabotropic glutamate receptor 1 [K04603]
GRM5 (119941534): metabotropic glutamate receptor 5 [K04604]
GNAL (119928455): guanine nucleotide-binding protein G(olf) subunit alpha [K04633]
GNAQ (119947837): guanine nucleotide-binding protein G(q) subunit alpha [K04634]
GNA11 (119919420): guanine nucleotide-binding protein subunit alpha-11 [K04635]
119946744: guanine nucleotide-binding protein subunit alpha-11 [K04635]
SPHK1 (119921968): sphingosine kinase [K04718; EC 2.7.1.91]
SPHK2 (119933161): sphingosine kinase [K04718; EC 2.7.1.91]
CHRNA7 (119931496): nicotinic acetylcholine receptor alpha-7 [K04809]
CACNA1B (119946482): voltage-dependent calcium channel N type alpha-1B [K04849]
CACNA1C (119946470): voltage-dependent calcium channel L type alpha-1C [K04850]
CACNA1D (119919957): voltage-dependent calcium channel L type alpha-1D [K04851]
CACNA1E (119938074): voltage-dependent calcium channel R type alpha-1E [K04852]
CACNA1F (119929550): voltage-dependent calcium channel L type alpha-1F [K04853]
CACNA1G (119937475): voltage-dependent calcium channel T type alpha-1G [K04854]
119942157: voltage-dependent calcium channel T type alpha-1H [K04855]
CACNA1I (119936626): voltage-dependent calcium channel T type alpha-1I [K04856]
CACNA1S (119930412): voltage-dependent calcium channel L type alpha-1S [K04857]
ITPR1 (119950461): inositol 1,4,5-triphosphate receptor type 1 [K04958]
ITPR2 (119940443): inositol 1,4,5-triphosphate receptor type 2 [K04959]
ITPR3 (119930914): inositol 1,4,5-triphosphate receptor type 3 [K04960]
RYR1 (119946168): ryanodine receptor 1 [K04961]
RYR2 (119940762): ryanodine receptor 2 [K04962]
RYR3 (119921043): ryanodine receptor 3 [K04963]
MCOLN1 (119919778): mucolipin 1 [K04992]
MCOLN2 (119927379): mucolipin 2 [K04993]
ERBB2 (119934245): receptor tyrosine-protein kinase erbB-2 [K05083; EC 2.7.10.1]
ERBB3 (119933095): receptor tyrosine-protein kinase erbB-3 [K05084; EC 2.7.10.1]
ERBB4 (119930594): receptor tyrosine-protein kinase erbB-4 [K05085; EC 2.7.10.1]
PDGFRB (119950176): platelet-derived growth factor receptor beta [K05089; EC 2.7.10.1]
FGFR2 (119938533): fibroblast growth factor receptor 2 [K05093; EC 2.7.10.1]
FGFR4 (119949360): fibroblast growth factor receptor 4 [K05095; EC 2.7.10.1]
119929662: FMS-like tyrosine kinase 1 [K05096; EC 2.7.10.1]
FLT1 (119941368): FMS-like tyrosine kinase 1 [K05096; EC 2.7.10.1]
FLT4 (119919833): FMS-like tyrosine kinase 4 [K05097; EC 2.7.10.1]
KDR (119947676): kinase insert domain protein receptor [K05098; EC 2.7.10.1]
MET (119933077): proto-oncogene tyrosine-protein kinase Met [K05099; EC 2.7.10.1]
MST1R (119919853): macrophage-stimulating 1 receptor [K05100; EC 2.7.10.1]
NTRK3 (119928383): neurotrophic tyrosine kinase, receptor type 3 [K05101; EC 2.7.10.1]
RET (119925720): proto-oncogene tyrosine-protein kinase Ret [K05126; EC 2.7.10.1]
GRIN1 (119946491): glutamate receptor ionotropic, NMDA 1 [K05208]
GRIN2A (119942596): glutamate receptor ionotropic, NMDA 2A [K05209]
GRIN2B (119946628): glutamate receptor ionotropic, NMDA 2B [K05210]
GRIN2C (119921950): glutamate receptor ionotropic, NMDA 2C [K05211]
GRIN2D (119933350): glutamate receptor ionotropic, NMDA 2D [K05212]
GRIN3A (119948101): glutamate receptor ionotropic, NMDA 3A [K05213]
GRIN3B (119919585): glutamate receptor ionotropic, NMDA 3B [K05214]
P2RX2 (119942372): P2X purinoceptor 2 [K05216]
P2RX3 (119943711): P2X purinoceptor 3 [K05217]
P2RX4 (119941980): P2X purinoceptor 4 [K05218]
P2RX5 (119939302): P2X purinoceptor 5 [K05219]
P2RX7 (119942864): P2X purinoceptor 7 [K05220]
P2RX6 (119942228): P2X purinoceptor 6 [K05221]
VEGFA (119940688): vascular endothelial growth factor A [K05448]
VEGFC (119935641): vascular endothelial growth factor C/D [K05449]
VEGFD (119937624): vascular endothelial growth factor C/D [K05449]
PDGFC (119935805): platelet derived growth factor C/D [K05450]
PDGFD (119941367): platelet derived growth factor C/D [K05450]
GDNF (119925578): glial cell derived neurotrophic factor [K05452]
HGF (119920951): hepatocyte growth factor [K05460]
DRD5 (119926669): dopamine receptor D5 [K05840]
119928828: dopamine receptor D5 [K05840]
SLC8A1 (119938075): solute carrier family 8 (sodium/calcium exchanger) [K05849]
SLC8A3 (119944750): solute carrier family 8 (sodium/calcium exchanger) [K05849]
SLC8A2 (119946055): solute carrier family 8 (sodium/calcium exchanger) [K05849]
ATP2B2 (119919717): P-type Ca2+ transporter type 2B [K05850; EC 7.2.2.10]
119928895: P-type Ca2+ transporter type 2B [K05850; EC 7.2.2.10]
ATP2B3 (119929490): P-type Ca2+ transporter type 2B [K05850; EC 7.2.2.10]
ATP2B4 (119930391): P-type Ca2+ transporter type 2B [K05850; EC 7.2.2.10]
ATP2B1 (119936532): P-type Ca2+ transporter type 2B [K05850; EC 7.2.2.10]
PLN (119946041): phospholamban [K05852]
ATP2A3 (119939311): P-type Ca2+ transporter type 2A [K05853; EC 7.2.2.10]
ATP2A2 (119941911): P-type Ca2+ transporter type 2A [K05853; EC 7.2.2.10]
ATP2A1 (119941923): P-type Ca2+ transporter type 2A [K05853; EC 7.2.2.10]
PLCD4 (119931366): phosphatidylinositol phospholipase C, delta [K05857; EC 3.1.4.11]
PLCD3 (119934623): phosphatidylinositol phospholipase C, delta [K05857; EC 3.1.4.11]
PLCD1 (119936341): phosphatidylinositol phospholipase C, delta [K05857; EC 3.1.4.11]
PLCB2 (119920804): phosphatidylinositol phospholipase C, beta [K05858; EC 3.1.4.11]
PLCB1 (119932112): phosphatidylinositol phospholipase C, beta [K05858; EC 3.1.4.11]
PLCB4 (119932274): phosphatidylinositol phospholipase C, beta [K05858; EC 3.1.4.11]
PLCB3 (119943647): phosphatidylinositol phospholipase C, beta [K05858; EC 3.1.4.11]
PLCG2 (119934772): phosphatidylinositol phospholipase C, gamma-2 [K05859; EC 3.1.4.11]
PLCE1 (119943447): phosphatidylinositol phospholipase C, epsilon [K05860; EC 3.1.4.11]
PLCZ1 (119949553): phosphatidylinositol phospholipase C, zeta [K05861; EC 3.1.4.11]
VDAC1 (119950105): voltage-dependent anion channel protein 1 [K05862]
SLC25A31 (119929865): solute carrier family 25 (mitochondrial adenine nucleotide translocator), member 4/5/6/31 [K05863]
SLC25A5 (119929957): solute carrier family 25 (mitochondrial adenine nucleotide translocator), member 4/5/6/31 [K05863]
SLC25A4 (119935731): solute carrier family 25 (mitochondrial adenine nucleotide translocator), member 4/5/6/31 [K05863]
TNNC1 (119950393): troponin C, slow skeletal and cardiac muscles [K05865]
119919524: calcium/calmodulin-dependent protein kinase IV [K05869; EC 2.7.11.17]
CAMK4 (119948853): calcium/calmodulin-dependent protein kinase IV [K05869; EC 2.7.11.17]
PTK2B (119949291): focal adhesion kinase 2 [K05871; EC 2.7.10.2]
PPP3R1 (119932375): serine/threonine-protein phosphatase 2B regulatory subunit [K06268]
119936578: immunoglobulin gamma-1 heavy chain-like [K06856]
119950161: uncharacterized protein LOC119950161 [K06856]
PHKA1 (119929680): phosphorylase kinase alpha/beta subunit [K07190]
PHKB (119934199): phosphorylase kinase alpha/beta subunit [K07190]
PHKA2 (119937538): phosphorylase kinase alpha/beta subunit [K07190]
ADCY1 (119940015): adenylate cyclase 1 [K08041; EC 4.6.1.1]
ADCY2 (119948923): adenylate cyclase 2 [K08042; EC 4.6.1.1]
ADCY3 (119949275): adenylate cyclase 3 [K08043; EC 4.6.1.1]
ADCY4 (119920895): adenylate cyclase 4 [K08044; EC 4.6.1.1]
ADCY7 (119934308): adenylate cyclase 7 [K08047; EC 4.6.1.1]
ADCY8 (119940268): adenylate cyclase 8 [K08048; EC 4.6.1.1]
ADCY9 (119942302): adenylate cyclase 9 [K08049; EC 4.6.1.1]
TGFA (119928651): transforming growth factor, alpha [K08774]
CAMK1D (119920779): calcium/calmodulin-dependent protein kinase I [K08794; EC 2.7.11.17]
CAMK1G (119930954): calcium/calmodulin-dependent protein kinase I [K08794; EC 2.7.11.17]
CAMK1 (119950540): calcium/calmodulin-dependent protein kinase I [K08794; EC 2.7.11.17]
PPIF (119925842): peptidyl-prolyl isomerase F (cyclophilin D) [K09565; EC 5.2.1.8]
119921075: T cell receptor alpha chain V region [K10784]
TNNC2 (119931663): troponin C, skeletal muscle [K12042]
NOS1 (119942806): nitric-oxide synthase, brain [K13240; EC 1.14.13.39]
NOS2 (119939281): nitric-oxide synthase, inducible [K13241; EC 1.14.13.39]
NOS3 (119936164): nitric-oxide synthase, endothelial [K13242; EC 1.14.13.39]
PDE1A (119932232): calcium/calmodulin-dependent 3',5'-cyclic nucleotide phosphodiesterase [K13755; EC 3.1.4.17]
PDE1C (119946616): calcium/calmodulin-dependent 3',5'-cyclic nucleotide phosphodiesterase [K13755; EC 3.1.4.17]
TPCN2 (119943985): two pore calcium channel protein 2 [K14077]
VDAC2 (119925910): voltage-dependent anion channel protein 2 [K15040]
VDAC3 (119928273): voltage-dependent anion channel protein 3 [K15041]
ORAI1 (119942380): calcium release-activated calcium channel protein 1 [K16056]
ORAI2 (119939672): calcium release-activated calcium channel protein 2 [K16057]
STIM1 (119945266): stromal interaction molecule 1 [K16059]
TPCN1 (119942693): two pore calcium channel protein 1 [K16896]
NFATC2 (119931467): nuclear factor of activated T-cells, cytoplasmic 2 [K17332]
NFATC3 (119950048): nuclear factor of activated T-cells, cytoplasmic 3 [K17333]
NFATC4 (119920929): nuclear factor of activated T-cells, cytoplasmic 4 [K17334]
PDGFB (119937185): platelet-derived growth factor subunit B [K17386]
STIM2 (119933081): stromal interaction molecule 2 [K18196]
FGF1 (119950445): fibroblast growth factor 1 [K18496]
PRKCB (119941816): classical protein kinase C beta type [K19662; EC 2.7.11.13]
PRKCG (119933556): classical protein kinase C gamma type [K19663; EC 2.7.11.13]
MCU (119925299): calcium uniporter protein, mitochondrial [K20858]
FGF23 (119946453): fibroblast growth factor 23 [K22428]
SLN (119941570): sarcolipin [K22642]
MST1 (119919507): hepatocyte growth factor-like protein [K23441]
CASQ2 (119938262): calsequestrin 2 [K23445]
TRDN (119948742): triadin [K23449]
CASQ1 (119947391): calsequestrin 1 [K23468]
